Pyrimidine catabolism in Salmonella enterica subsp enterica serovar Typhimurium str TN061786
Subsystem of AGORA2 Salmonella enterica subsp enterica serovar Typhimurium str TN061786, a genome-scale metabolic model of Salmonella enterica subsp enterica serovar Typhimurium str TN061786, version 2.01. It holds 16 reactions and 21 genes.

1. ATP:2-deoxy-5-hydroxymethylcytidine-5-diphosphate phosphotransferase
   2-Deoxy-5-hydroxymethylcytidine-5-diphosphate + ATP <-> 2-Deoxy-5-hydroxymethylcytidine-5-triphosphate + ADP  (cytosol)
   Genes: WP_000963846.1

2. Cytosine Deaminase, EC 3.5.4.1
   cytosine + Water + proton -> Ammonium + uracil  (cytosol)
   Genes: AX02_RS21870 or WP_001180690.1

3. Pyrimidine-Nucleoside Phosphorylase (Uracil), EC 2.4.2.2, 2.4.2.3
   hydrogenphosphate + Uridine <-> alpha-D-Ribose 1-phosphate + uracil  (cytosol)
   Genes: AX02_RS00470 or WP_000045169.1

4. dCTP aminohydrolase (dUMP-forming)
   dCTP + 2 Water -> dUMP + Ammonium + Diphosphate  (cytosol)
   Genes: AX02_RS15640 or WP_000553526.1

5. 5-Nucleotidase (dUMP), EC 3.1.3.5, 3.1.3.89
   dUMP + Water -> Deoxyuridine + hydrogenphosphate  (cytosol)
   Genes: (AX02_RS01175 or WP_044815488.1 or AX02_RS06415 or AX02_RS03940) or AX02_RS19635

6. Dihydropyrimidinase (5, 6-Dihydrouracil), EC 3.5.2.2
   5,6-dihydrouracil + Water -> N-carbamoyl-beta-alaninate + proton  (cytosol)
   Genes: AX02_RS17220

7. Dihydropyrimidinase (Dihydrothymine), EC 3.5.2.2
   5,6-dihydrothymine + Water -> 3-Ureidoisobutyrate + proton  (cytosol)
   Genes: AX02_RS17220

8. DUTP Diphosphatase, EC 3.6.1.-, 3.6.1.23, 3.6.1.9
   dUTP + Water -> dUMP + proton + Diphosphate  (cytosol)
   Genes: (AX02_RS23960 or WP_000717792.1) or (WP_001738110.1 or AX02_RS21160 or WP_001281933.1)

9. 5-Methylcytosine aminohydrolase, EC 3.5.4.1
   5-Methylcytosine + Water + proton -> Ammonium + Thymine  (cytosol)
   Genes: WP_001180690.1 or AX02_RS21870

10. Thymidine Phosphorylase, EC 2.4.2.2, 2.4.2.4
   hydrogenphosphate + Thymidine <-> 2-Deoxy-D-ribose 1-phosphate + Thymine  (cytosol)
   Genes: WP_000477838.1 or AX02_RS03600

11. 5-Nucleotidase (UMP), EC 3.1.3.5
   Water + UMP -> hydrogenphosphate + Uridine  (cytosol)
   Genes: WP_044815488.1 or AX02_RS01175 or AX02_RS06415 or AX02_RS03940

12. 5-Nucleotidase (dCMP), EC 3.1.3.5, 3.1.3.89
   dCMP + Water -> Deoxycytidine + hydrogenphosphate  (cytosol)
   Genes: AX02_RS01175 or WP_044815488.1 or AX02_RS03940 or AX02_RS06415

13. Deoxycytidine Deaminase, EC 3.5.4.5
   Deoxycytidine + Water + proton -> Deoxyuridine + Ammonium  (cytosol)
   Genes: (AX02_RS15640 or WP_000553526.1) or AX02_RS06655

14. 5-Nucleotidase (CMP), EC 3.1.3.5, 3.1.3.91
   CMP + Water -> Cytidine + hydrogenphosphate  (cytosol)
   Genes: AX02_RS03940 or AX02_RS06415 or WP_044815488.1 or AX02_RS01175

15. Cytidine Deaminase, EC 3.5.4.5
   Cytidine + Water + proton -> Ammonium + Uridine  (cytosol)
   Genes: (AX02_RS15640 or WP_000553526.1) or AX02_RS06655

16. 5-Nucleotidase (dTMP), EC 3.1.3.35, 3.1.3.5, 3.1.3.89
   dTMP + Water -> hydrogenphosphate + Thymidine  (cytosol)
   Genes: AX02_RS03940 or AX02_RS06415 or AX02_RS01175 or WP_044815488.1

Genes: WP_000963846.1, AX02_RS21870, WP_001180690.1, AX02_RS15640, WP_000553526.1, AX02_RS06655, AX02_RS17220, AX02_RS23960, WP_000717792.1, WP_001738110.1, AX02_RS21160, WP_001281933.1, AX02_RS01175, WP_044815488.1, AX02_RS06415, AX02_RS03940, AX02_RS19635, AX02_RS00470, WP_000045169.1, WP_000477838.1, AX02_RS03600